MapMan bin: External stimuli response > temperature
Species: Solanum tuberosum
Database: MapMan bin assignment (PLAZA 5.0)
Identifier: 26.4
Parent bin: External stimuli response
Child terms with annotated genes: External stimuli response > temperature > sensing and signalling (5); External stimuli response > temperature > heat response (10); External stimuli response > temperature > cold response (16)

External stimuli response > temperature > sensing and signalling (5):
- LOC102588382 (phytochrome E)
- LOC102577925 (phytochrome B)
- LOC102580316 (phytochrome B-like)
- LOC102587072 (protein PLASTID TRANSCRIPTIONALLY ACTIVE 12)
- LOC102595037 (cyclic nucleotide-gated ion channel 2)

External stimuli response > temperature > heat response (10):
- LOC102577597 (chaperone protein ClpB1)
- LOC102579124 (heat shock factor protein HSF8)
- LOC102584067 (heat stress transcription factor A-1b-like)
- LOC102584069 (heat stress transcription factor A-1)
- LOC102592268 (chaperone protein ClpB3, chloroplastic)
- PGSC0003DMG400011568
- PGSC0003DMG400017846
- PGSC0003DMG401001548
- PGSC0003DMG402001548
- PGSC0003DMG403001548

External stimuli response > temperature > cold response (16):
- LOC102577439 (CBF2)
- LOC102582692 (transcription factor ICE1-like)
- LOC102586064 (putative serine/threonine-protein kinase)
- LOC102586895 (cold shock domain-containing protein 3)
- LOC102589311 (transcription factor ICE1-like)
- LOC102589795 (dehydration-responsive element-binding protein 1A)
- LOC102591723 (cold shock domain-containing protein 3-like)
- LOC102596882 (glycine-rich protein 2-like)
- LOC102603053 (putative serine/threonine-protein kinase)
- PGSC0003DMG400001590
- PGSC0003DMG400001591
- PGSC0003DMG400014311
- PGSC0003DMG400045717
- PGSC0003DMG400046716
- PGSC0003DMG401017405
- PGSC0003DMG402017405
